# RNA biosynthesis > RNA polymerase II-dependent transcription > transcription co-activation > MEDIATOR complex > middle module > component MED10

Organism: Chenopodium quinoa
Source: MapMan bin assignment (PLAZA 5.0)

Genes assigned to this bin (2):
- AUR62019920
- LOC110732309 (mediator of RNA polymerase II transcription subunit 10b-like)

Identifier: 15.3.4.4.2.4
Parent bin: RNA biosynthesis > RNA polymerase II-dependent transcription > transcription co-activation > MEDIATOR complex > middle module
